Organism: Oleiphilus messinensis ME102, genome GCF_002162375.1 (Gammaproteobacteria); 10 of 10 orthologous groups of one pathway present.

- PyrB, Asparta (COG0540; Hte carbamoyltransferase, catalytic subunit): OLMES_RS01560 (WP_087459632.1, 330 aa)
- PyrC, Dihydroorotase (COG0418; EC 3.5.2.3): OLMES_RS17220 (WP_087462407.1, 347 aa)
  (S)-dihydroorotate + H2O = N-carbamoyl-L-aspartate + H(+)
- AllB, Dihydroorotase (COG0044; EC 3.5.2.3): OLMES_RS01565 (WP_087459633.1, 426 aa)
  (S)-dihydroorotate + H2O = N-carbamoyl-L-aspartate + H(+)
- PyrD, Dihydroorotate dehydrogenase (COG0167; EC 1.3.5.2): OLMES_RS17110 (WP_087462390.1, 350 aa)
  (S)-dihydroorotate + a quinone = orotate + a quinol
- PyrE, Orotate phosphoribosyltransferase (COG0461; EC 2.4.2.10): OLMES_RS06645 (WP_087464359.1, 213 aa)
  orotidine 5'-phosphate + diphosphate = orotate + 5-phospho-alpha-D-ribose 1-diphosphate
- PyrF, Orotidine-5'-phosphate decarboxylase (COG0284; EC 4.1.1.23): OLMES_RS17140 (WP_087462394.1, 234 aa)
  orotidine 5'-phosphate + H(+) = UMP + CO2
- Adk, Adenylate kinase (COG0563; EC 2.7.4.3): OLMES_RS11610 (WP_087461408.1, 170 aa), OLMES_RS21820 (WP_087463198.1, 217 aa)
  AMP + ATP = 2 ADP
- PyrH, Uridylate kinase (COG0528; EC 2.7.4.22): OLMES_RS09690 (WP_087461079.1, 244 aa)
  UMP + ATP = UDP + ADP
- Ndk, Nucleoside diphosphate kinase (COG0105; EC 2.7.4.6): OLMES_RS12230 (WP_087461515.1, 142 aa)
  (1) a ribonucleoside 5'-diphosphate + ATP = a ribonucleoside 5'-triphosphate + ADP. (2) a 2'-deoxyribonucleoside 5'-diphosphate + ATP = a 2'-deoxyribonucleoside 5'-triphosphate + ADP
- PyrG, CTP synthase (UTP-ammonia lyase) (COG0504; EC 6.3.4.2): OLMES_RS18020 (WP_087462538.1, 541 aa)
  UTP + L-glutamine + ATP + H2O = CTP + L-glutamate + ADP + phosphate + 2 H(+)

Pathway or system: Pyrimidine biosynthesis.
